Organism: Zea mays CML277
Source: MaizeGDB_E2P2_CML277 E2P2 pathway table (computationally predicted pathway/genome database)

Steps:
1. chorismate => prephenate (EC 5.4.99.5)
   enzyme: chorismate mutase, encoded by Zm00024ab053720, Zm00024ab154790, Zm00024ab182620, Zm00024ab237840, Zm00024ab378400
2. prephenate + L-glutamate <=> L-arogenate + 2-oxoglutarate (EC 2.6.1.79)
   no enzyme is linked to this step in the database
3. H+ + L-arogenate => CO2 + H2O + L-phenylalanine (EC 4.2.1.91)
   enzyme: arogenate dehydratase, encoded by Zm00024ab085320, Zm00024ab097840, Zm00024ab329380, Zm00024ab398870, Zm00024ab413480, Zm00024ab431920

Genes (11): Zm00024ab053720, Zm00024ab154790, Zm00024ab182620, Zm00024ab237840, Zm00024ab378400, Zm00024ab085320, Zm00024ab097840, Zm00024ab329380, Zm00024ab398870, Zm00024ab413480, Zm00024ab431920

This is the pathway L-phenylalanine biosynthesis II

Identifier: PWY-3462
Pathway class: L-phenylalanine Biosynthesis
Evidence in the reference record: computational

Summary (from the reference record of this pathway):
The three aromatic amino acids, tryptophan, tyrosine, and phenylalanine, derived from the common precursor chorismate, are not only constituents of proteins but also precursors of many secondary metabolites found in plants. There are two possible routes to synthesize phenylalanine from the intermediate prephenate: via arogenate by the activity of prephenate aminotransferase or via phenylpyruvate by the activity of prephenate dehydratase. The phenylpyruvate route has been confirmed in many microorganisms including E.coli and yeast. However, compiling evidence suggests that many plants employ the arogenate route. There is so far no evidence for the phenylpyruvate route in plants. Prephenate dehydratase has never been detected in any plants. Yet, the two alternative routes have been reported co-exist in many microorganisms. Arogenate is the branch-point and the immediate precursor for the synthesis of both tyrosine and phenylalanine. Arogenate dehydratase is the key enzyme channeling arogenate towards phenylalanine synthesis. Its activity is strongly feedback inhibited by phenylalanine.
